L-methionine biosynthesis via de novo pathway in Peptoniphilus faecalis

Class: Amino-acid biosynthesis. Proteins placed by automatic annotation (unreviewed entries).

Sub-pathway: L-homoserine from L-aspartate
Step 1 of 3: aspartate kinase (EC 2.7.2.4). Genes: BIV18_08340 (A0A1U7M1H4), BIV18_08320 (A0A1U7M1R6)
  L-aspartate + ATP = 4-phospho-L-aspartate + ADP [RHEA:23776]
Step 2 of 3: aspartate-semialdehyde dehydrogenase (EC 1.2.1.11). Genes: asd (BIV18_08345, A0A1U7M1G6)
  L-aspartate 4-semialdehyde + phosphate + NADP(+) = 4-phospho-L-aspartate + NADPH + H(+) [RHEA:24284]
Step 3 of 3: homoserine dehydrogenase (EC 1.1.1.3). Genes: BIV18_08350 (A0A1U7M1K7)
  L-homoserine + NADP(+) = L-aspartate 4-semialdehyde + NADPH + H(+) [RHEA:15761]

Sub-pathway: O-acetyl-L-homoserine from L-homoserine
Step 1 of 1: homoserine O-acetyltransferase (EC 2.3.1.31). Genes: metAA (BIV18_07125, A0A1U7M0W3)
  L-homoserine + acetyl-CoA = O-acetyl-L-homoserine + CoA [RHEA:13701]
